Organism: Ceratophyllum demersum
Source: MapMan bin assignment (PLAZA 5.0)

Subunit alpha (1):
CDE07G1880

Subunit beta (2):
CDE02G4587, CDE04G2707

MapMan bin: Protein modification > glycosylation > N-linked glycosylation > complex N-glycan maturation > class-II glucosidase II heterodimer
Identifier: 18.1.1.6.2
Parent bin: Protein modification > glycosylation > N-linked glycosylation > complex N-glycan maturation
Child terms with annotated genes: Protein modification > glycosylation > N-linked glycosylation > complex N-glycan maturation > class-II glucosidase II heterodimer > subunit alpha (1); Protein modification > glycosylation > N-linked glycosylation > complex N-glycan maturation > class-II glucosidase II heterodimer > subunit beta (2)
